Methionine Metabolism in Dysgonomonas capnocytophagoides DSM 22835
Subsystem of EMBL GEMs Dysgonomonas capnocytophagoides DSM 22835, a genome-scale metabolic model of Dysgonomonas capnocytophagoides DSM 22835. It holds 16 reactions and 9 genes.
The model file names no subsystems; reactions are grouped by the subsystem or pathway that their identifiers have in BiGG, VMH, KEGG or MetaCyc, so a group may be only a fragment of its pathway.

1. Homoserine O trans acetylase, EC 2.3.1.31
   Acetyl-CoA + L-Homoserine <-> CoA + O Acetyl L homoserine  (cytosol)
   Genes: metA or WP_026627826.1

2. O acetylhomoserine  thiol  lyase, EC 2.5.1.49
   Hydrogen sulfide + O Acetyl L homoserine -> Acetate + H+ + L-Homocysteine  (cytosol)
   Genes: WP_026627826.1 or WP_035332172.1

3. Adenosylhomocysteinase, EC 3.3.1.1
   S-Adenosyl-L-homocysteine + H2O <-> Adenosine + L-Homocysteine  (cytosol)
   Genes: WP_026625964.1

4. Methionine synthase, EC 2.1.1.13
   5-Methyltetrahydrofolate + L-Homocysteine -> H+ + L-Methionine + 5,6,7,8-Tetrahydrofolate  (cytosol)
   Genes: WP_026625419.1

5. Methionine adenosyltransferase, EC 2.5.1.6
   ATP + H2O + L-Methionine -> S-Adenosyl-L-methionine + Phosphate + Diphosphate  (cytosol)
   Genes: WP_026627625.1

6. Cytosine 5 methyltransferase, EC 2.1.1.37
   S-Adenosyl-L-methionine + Cytosine <-> S-Adenosyl-L-homocysteine + H+ + 5-Methylcytosine  (cytosol)

7. S-adenosylhomocysteine nucleosidase, EC 3.2.2.9
   S-Adenosyl-L-homocysteine + H2O -> Adenine + S-Ribosyl-L-homocysteine  (cytosol)
   Genes: WP_026628031.1

8. Methionine oxidation (spontaneous)
   Hydrogen peroxide + L-Methionine -> H2O + L-Methionine Sulfoxide  (cytosol)
   Genes: none (spontaneous)

9. L-methionine-S-oxide reductase, EC 1.8.4.14
   L-Methionine Sulfoxide + Reduced thioredoxin -> H2O + L-Methionine + Oxidized thioredoxin  (cytosol)
   Genes: WP_026626675.1

10. Methionine oxidation 2 (spontaneous)
   Hydrogen peroxide + L-Methionine -> H2O + L-methionine-R-sulfoxide  (cytosol)
   Genes: none (spontaneous)

11. L-methionine-R-sulfoxide reductase, EC 1.8.4.14
   L-methionine-R-sulfoxide + Reduced thioredoxin -> H2O + L-Methionine + Oxidized thioredoxin  (cytosol)
   Genes: WP_026626675.1

12. METS, EC 2.1.1.13
   5-Methyltetrahydrofolate + L-Homocysteine -> L-Methionine + 5,6,7,8-Tetrahydrofolate  (cytosol)
   Genes: WP_026625419.1

13. Homoserine O-succinyltransferase, EC 2.3.1.46
   L-Homoserine + Succinyl-CoA -> CoA + O-Succinyl-L-homoserine  (cytosol)
   Genes: metA

14. O-succinylhomoserine lyase (L-cysteine), EC 2.5.1.48
   L-Cysteine + O-Succinyl-L-homoserine -> L-Cystathionine + H+ + Succinate  (cytosol)
   Genes: WP_026627826.1

15. Cystathionine b-lyase, EC 4.4.1.8
   L-Cystathionine + H2O -> L-Homocysteine + Ammonium + Pyruvate  (cytosol)
   Genes: WP_026625296.1

16. O-succinylhomoserine lyase (H2S), EC 2.5.1.48
   Hydrogen sulfide + O-Succinyl-L-homoserine -> H+ + L-Homocysteine + Succinate  (cytosol)
   Genes: WP_026627826.1

Genes: WP_026625964.1, WP_026628031.1, WP_026627826.1, WP_035332172.1, WP_026625296.1, metA, WP_026627625.1, WP_026625419.1, WP_026626675.1